Nitrate reduction (assimilation) in Paraburkholderia sprentiae WSM5005

Class: Nitrogen metabolism. Proteins placed by automatic annotation (unreviewed entries).

Other members. Genes: nirB (BJG93_04905, A0A1I9YER2)
